Methylocystis_hirsuta (SergioBordel/ModelsMethanotrophs): Pentose phosphate pathway
Organism: Methylocystis hirsuta
7 reactions and 8 genes.
The model file names no subsystems; reactions are grouped by the subsystem or pathway that their identifiers have in BiGG, VMH, KEGG or MetaCyc, so a group may be only a fragment of its pathway.

reaction | equation | compartment | EC | gene rule | PMID
sedoheptulose 7 phosphate D glyceraldehyde 3 phosphate glyceronetransferase | Glyceraldehyde3-phosphate + Sedoheptulose7-phosphate ⇌ D-fructose-6-phosphate + D-Erythrose4-phosphate | cytosol_0 | 2.2.1.2 | 369798.4.peg.216 or 369798.4.peg.4085 or 369798.4.peg.216 or 369798.4.peg.4085 | -
Sedoheptulose 7 phosphate D glyceraldehyde 3 phosphate glycolaldehyde transferase | Glyceraldehyde3-phosphate + Sedoheptulose7-phosphate ⇌ ribose-5-phosphate + D-Xylulose5-phosphate | cytosol_0 | 2.2.1.1 | 369798.4.peg.815 | -
D ribose 5 phosphate aldose ketose isomerase | ribose-5-phosphate ⇌ D-Ribulose5-phosphate | cytosol_0 | 5.3.1.6 | 369798.4.peg.3536 | -
D-Ribulose-5-phosphate 3-epimerase | D-Ribulose5-phosphate ⇌ D-Xylulose5-phosphate | cytosol_0 | 5.1.3.1 | 369798.4.peg.819 or 369798.4.peg.3570 or 369798.4.peg.760 | -
ATP D ribose 5 phosphate diphosphotransferase | ATP + ribose-5-phosphate ⇌ AMP + H+ + PRPP | cytosol_0 | 2.7.6.1 | - | -
D-Ribose 1,5-phosphomutase | Ribose 1-phosphate ⇌ ribose-5-phosphate | cytosol_0 | 5.4.2.2, 5.4.2.7 | 369798.4.peg.1868 | -
2-Deoxy-D-ribose 1-phosphate 1,5-phosphomutase | deoxyribose-1-phosphate ⇌ deoxyribose-5-phosphate | cytosol_0 | 5.4.2.7 | 369798.4.peg.1868 | -

Genes: 369798.4.peg.3536, 369798.4.peg.819, 369798.4.peg.3570, 369798.4.peg.760, 369798.4.peg.216, 369798.4.peg.4085, 369798.4.peg.815, 369798.4.peg.1868